L-phenylalanine degradation in Dinothrombium tinctorium

Class: Amino-acid degradation. Proteins placed by automatic annotation (unreviewed entries).

Sub-pathway: acetoacetate and fumarate from L-phenylalanine
Step 1 of 6: phenylalanine 4-monooxygenase (EC 1.14.16.1). Genes: B4U79_14940 (A0A3S3PHX5)
  (6R)-L-erythro-5,6,7,8-tetrahydrobiopterin + L-phenylalanine + O2 = (4aS,6R)-4a-hydroxy-L-erythro-5,6,7,8-tetrahydrobiopterin + L-tyrosine [RHEA:20273]
Step 2 of 6: tyrosine transaminase (EC 2.6.1.5); aromatic-amino-acid transaminase (EC 2.6.1.57). Genes: B4U79_00751 (A0A443QT90)
  L-tyrosine + 2-oxoglutarate = 3-(4-hydroxyphenyl)pyruvate + L-glutamate [RHEA:15093]
Step 4 of 6: homogentisate 1,2-dioxygenase (EC 1.13.11.5). Genes: B4U79_15375 (A0A3S3RGQ7), B4U79_03248 (A0A3S5WGT5)
  homogentisate + O2 = 4-maleylacetoacetate + H(+) [RHEA:15449]
Step 5 of 6: maleylacetoacetate isomerase (EC 5.2.1.2). Genes: B4U79_04004 (A0A443QHN6), B4U79_09387 (A0A443QSC6)
  4-maleylacetoacetate = 4-fumarylacetoacetate [RHEA:14817]
Step 6 of 6: fumarylacetoacetase (EC 3.7.1.2). Genes: B4U79_02491 (A0A3S3Q0I9), B4U79_04112 (A0A3S3RXK0), B4U79_03883 (A0A443RIV3)
  4-fumarylacetoacetate + H2O = acetoacetate + fumarate + H(+) [RHEA:10244]
